Hopanoid biosynthesis in Paraburkholderia graminis C4D1M

Class: Secondary metabolite biosynthesis. Proteins placed by automatic annotation (unreviewed entries).

Other members. Genes: BgramDRAFT_0884 (B1FUL0)
